anthranilate degradation II (aerobic) in Paragemmobacter aquarius
Subsystem of Gemmobacter-aquarius (paromita98/RECONSTRUCTION-OF-GENOME-SCALE-METABOLIC-MODEL), a genome-scale metabolic model of Paragemmobacter aquarius. It holds 4 reactions and 1 gene.

1. Anthranilate:CoA ligase (AMP-forming) (rxn00723_c0), EC 6.2.1.32
   ATP + CoA + Anthranilate → PPi + AMP + Anthranilyl-CoA  (cytosol)

2. anthranilyl-CoA,NADH:oxygen oxidoreductase (de-aromatizing) (rxn02808_c0), EC 1.14.13.40
   2 H+ + O2 + 2 NADH + Anthranilyl-CoA → H2O + 2 NAD + 2-Amino-5-oxo-cyclohex-1-enecarboxy-CoA  (cytosol)
   Genes: NZ_CP028918_1_1501521_1503773

3. anthranilyl-CoA,NADH:oxygen oxidoreductase (de-aromatizing) (rxn02809_c0), EC 1.14.13.40
   2 H+ + O2 + 2 NADPH + Anthranilyl-CoA → H2O + 2 NADP + 2-Amino-5-oxo-cyclohex-1-enecarboxy-CoA  (cytosol)
   Genes: NZ_CP028918_1_1501521_1503773

4. N-Methylanthranilate:CoA ligase (AMP-forming) (rxn05125_c0), EC 6.2.1.32
   ATP + CoA + N-Methylanthranilate → PPi + AMP + N-Methylanthraniloyl-CoA  (cytosol)